A KEGG organism pathway
Organism: Qiania dongpingensis (Prokaryotes > Bacteria > Clostridia > Qiania)
Genes are placed on KEGG's reference pathway by orthology. The organism may not use every step.

Reaction sequence 1 (genes listed for only part of it):
Step 1: L-Aspartate => 4-Phospho-L-aspartate. ATP + L-Aspartate <=> ADP + 4-Phospho-L-aspartate (R00480, EC 2.7.2.4). Catalysed by aspartate kinase: H9Q78_05895.
Step 2: 4-Phospho-L-aspartate => L-Aspartate 4-semialdehyde. L-Aspartate 4-semialdehyde + Orthophosphate + NADP+ <=> 4-Phospho-L-aspartate + NADPH + H+ (R02291, EC 1.2.1.11). Catalysed by aspartate-semialdehyde dehydrogenase: asd (H9Q78_03795).
Step 3: L-Aspartate 4-semialdehyde <=> L-Homoserine. L-Homoserine + NAD+ <=> L-Aspartate 4-semialdehyde + NADH + H+ (R01773, EC 1.1.1.3). Catalysed by homoserine dehydrogenase: H9Q78_05900, H9Q78_13530. Alternatively: L-Homoserine + NADP+ <=> L-Aspartate 4-semialdehyde + NADPH + H+ (R01775, EC 1.1.1.3). Catalysed by homoserine dehydrogenase: H9Q78_05900, H9Q78_13530.
Step 4: L-Homoserine => O-Phospho-L-homoserine. Reaction R01771. No gene is listed for this step.
Step 5: O-Phospho-L-homoserine => L-Threonine. O-Phospho-L-homoserine + H2O <=> L-Threonine + Orthophosphate (R01466, EC 4.2.3.1). Catalysed by threonine synthase: thrC (H9Q78_00255), H9Q78_03905, H9Q78_06250.

Reaction sequence 2 (genes listed for only part of it):
Step 1: 3-Phospho-D-glycerate <=> 3-Phosphonooxypyruvate. 3-Phospho-D-glycerate + NAD+ <=> 3-Phosphonooxypyruvate + NADH + H+ (R01513, EC 1.1.1.95). Catalysed by D-3-phosphoglycerate dehydrogenase / 2-oxoglutarate reductase: H9Q78_06100, H9Q78_06160, H9Q78_07300.
Step 2: 3-Phosphonooxypyruvate <=> O-Phospho-L-serine. O-Phospho-L-serine + 2-Oxoglutarate <=> 3-Phosphonooxypyruvate + L-Glutamate (R04173, EC 2.6.1.52). Catalysed by phosphoserine aminotransferase: serC (H9Q78_07305).
Step 3: O-Phospho-L-serine => L-Serine. Reaction R00582. No gene is listed for this step.

Further reactions:
Glycine <=> L-Serine. 5,10-Methylenetetrahydrofolate + Glycine + H2O <=> Tetrahydrofolate + L-Serine (R00945, EC 2.1.2.1). Catalysed by glycine hydroxymethyltransferase: H9Q78_11545, H9Q78_14365.
L-Serine => Pyruvate. L-Serine <=> Pyruvate + Ammonia (R00220, EC 4.3.1.19). Catalysed by threonine dehydratase: H9Q78_01625.
[Protein]-S8-aminomethyldihydrolipoyllysine + Tetrahydrofolate <=> Dihydrolipoylprotein + 5,10-Methylenetetrahydrofolate + Ammonia (R04125, EC 2.1.2.10). Catalysed by glycine cleavage system T protein (aminomethyltransferase): H9Q78_06620.
L-Threonine <=> Glycine. L-Threonine <=> Glycine + Acetaldehyde (R00751, EC 4.1.2.48). Catalysed by threonine aldolase: ltaE (H9Q78_06235).
Glycine <=> L-Allothreonine. L-Allothreonine <=> Glycine + Acetaldehyde (R06171, EC 4.1.2.48). Catalysed by threonine aldolase: ltaE.
L-Threonine => 2-Oxobutanoate. L-Threonine <=> 2-Oxobutanoate + Ammonia (R00996, EC 4.3.1.19). Catalysed by threonine dehydratase: H9Q78_01625.
L-Threonine => L-2-Amino-3-oxobutanoic acid. L-Threonine + NAD+ <=> L-2-Amino-3-oxobutanoic acid + NADH + H+ (R01465, EC 1.1.1.103). Catalysed by threonine 3-dehydrogenase: tdh (H9Q78_05125).
L-Serine => L-Tryptophan. L-Serine + Indoleglycerol phosphate <=> L-Tryptophan + D-Glyceraldehyde 3-phosphate + H2O (R02722, EC 4.2.1.20). Catalysed by tryptophan synthase alpha chain: H9Q78_13565; tryptophan synthase beta chain: trpB (H9Q78_13560); tryptophan synthase beta chain: H9Q78_13995.
D-Glycerate <=> Hydroxypyruvate. D-Glycerate + NAD+ <=> Hydroxypyruvate + NADH + H+ (R01388, EC 1.1.1.29). Catalysed by glycerate dehydrogenase: H9Q78_06145, H9Q78_10425.
D-Glycerate => 2-Phospho-D-glycerate. D-Glycerate + ATP <=> 2-Phospho-D-glycerate + ADP (R08572, EC 2.7.1.165). Catalysed by glycerate 2-kinase: H9Q78_06155.
2-Phospho-D-glycerate <=> 3-Phospho-D-glycerate (R01518, EC 5.4.2.12). Catalysed by 2,3-bisphosphoglycerate-independent phosphoglycerate mutase: H9Q78_13370.

The pathway described above: Glycine, serine and threonine metabolism - Qiania dongpingensis
KEGG pathway qdo00260
Class: Metabolism > Amino acid metabolism

Serine is derived from 3-phospho-D-glycerate, an intermediate of glycolysis, and glycine is derived from serine. Threonine is an essential amino acid, which animals cannot synthesize. In bacteria and plants, threonine is derived from aspartate.
